Tricarboxylic acid cycle in Trichinella nelsoni

Class: Carbohydrate metabolism. Proteins placed by automatic annotation (unreviewed entries).

Sub-pathway: isocitrate from oxaloacetate
Step 2 of 2: aconitate hydratase (EC 4.2.1.3). Genes: aco-2 (T07_6467, A0A0V0SEG8)
  citrate = D-threo-isocitrate [RHEA:10336]

Sub-pathway: succinate from succinyl-CoA (ligase route)
Step 1 of 1: succinate--CoA ligase (ADP-forming) (EC 6.2.1.5). Genes: SUCLA2 (T07_11668, A0A0V0RN87)
  succinate + ATP + CoA = succinyl-CoA + ADP + phosphate [RHEA:17661]

Sub-pathway: fumarate from succinate (eukaryal route)
Step 1 of 1: succinate dehydrogenase (EC 1.3.5.1). Genes: sdhb-1 (T07_10761, A0A0V0S8R7), sdha-1 (T07_6312, A0A0V0SDU0)
  a quinone + succinate = fumarate + a quinol [RHEA:40523]

Not placed at a step:
Other members. Genes: Fh (T07_13266, A0A0V0SNM5)
